EMBL GEMs Pusillimonas noertemannii BS8: Valine, leucine and isoleucine degradation
Organism: Pusillimonas noertemannii BS8
4 reactions and 4 genes.
The model file names no subsystems; reactions are grouped by the subsystem or pathway that their identifiers have in BiGG, VMH, KEGG or MetaCyc, so a group may be only a fragment of its pathway.

1. 3-hydroxyacyl-CoA dehydratase (3-hydroxyisobutyryl-CoA) (mitochondria), EC 4.2.1.17
   H2O + 2-Methylprop-2-enoyl-CoA => (S)-3-Hydroxyisobutyryl-CoA  (cytosol)

2. 2 Methylprop 2 enoyl CoA  2 Methylbut 2 enoyl CoA, EC 4.2.1.17
   H2O + Trans-2-Methylbut-2-enoyl-CoA <=> (S)-3-Hydroxy-2-methylbutyryl-CoA  (cytosol)
   Genes: WP_017524694.1 or WP_083851309.1

3. 3 hydroxyacyl CoA dehydrogenase  2 Methylacetoacetyl CoA, EC 1.1.1.35
   NAD+ + (S)-3-Hydroxy-2-methylbutyryl-CoA <=> H+ + NADH + 2-Methyl-3-acetoacetyl-CoA  (cytosol)
   Genes: WP_040548632.1

4. 2-Methylacetyl-CoA thiolase, EC 2.3.1.9
   CoA + 2-Methyl-3-acetoacetyl-CoA => Acetyl-CoA + Propanoyl-CoA  (cytosol)
   Genes: WP_017523815.1